Organism: Rhodovulum steppense. Proteins placed by automatic annotation (unreviewed entries).

Member: thymidylate synthase (FAD) (EC 2.1.1.148). Genes: thyX (EV216_11148, A0A4R1YUN3)
  dUMP + (6R)-5,10-methylene-5,6,7,8-tetrahydrofolate + NADPH + H(+) = dTMP + (6S)-5,6,7,8-tetrahydrofolate + NADP(+) [RHEA:29043]

Pathway: dTTP biosynthesis (pyrimidine metabolism) in Rhodovulum steppense.
